Pathway: Peptidoglycan biosynthesis - Moellerella wisconsensis
KEGG pathway mwi00550
Organism: Moellerella wisconsensis (Prokaryotes > Bacteria > Enterobacteria > Moellerella)
Genes are placed on KEGG's reference pathway by orthology. The organism may not use every step.
Class: Metabolism > Glycan biosynthesis and metabolism

Peptidoglycan is a macromolecule made of long aminosugar strands cross-linked by short peptides. It forms the cell wall in bacteria surrounding the cytoplasmic membrane. The glycan strands are typically comprised of repeating N-acetylglucosamine (GlcNAc) and N-acetylmuramic acid (MurNAc) disaccharides. Each MurNAc is linked to a peptide of three to five amino acid residues. Disaccharide subunits are first assembled on the cytoplasmic side of the bacterial membrane on a polyisoprenoid anchor (lipid I and II). Polymerization of disaccharide subunits by transglycosylases and cross-linking of glycan strands by transpeptidases occur on the other side of the membrane. Bacterial cell wall biosynthesis inhibitors form a major class of antibiotics.

## Reactions
* UDP-N-acetyl-alpha-D-glucosamine => UDP-N-acetyl-3-(1-carboxyvinyl)-D-glucosamine. Phosphoenolpyruvate + UDP-N-acetyl-alpha-D-glucosamine <=> UDP-N-acetyl-3-(1-carboxyvinyl)-D-glucosamine + Orthophosphate (R00660, EC 2.5.1.7). Catalysed by UDP-N-acetylglucosamine 1-carboxyvinyltransferase: murA (MNY66_02175).
* UDP-N-acetyl-3-(1-carboxyvinyl)-D-glucosamine => UDP-N-acetylmuramate. UDP-N-acetylmuramate + NAD+ <=> UDP-N-acetyl-3-(1-carboxyvinyl)-D-glucosamine + NADH + H+ (R03191, EC 1.3.1.98). Catalysed by UDP-N-acetylmuramate dehydrogenase: murB (MNY66_15195).
* UDP-N-acetylmuramate => UDP-N-acetylmuramoyl-L-alanine. ATP + UDP-N-acetylmuramate + L-Alanine <=> ADP + Orthophosphate + UDP-N-acetylmuramoyl-L-alanine (R03193, EC 6.3.2.8). Catalysed by UDP-N-acetylmuramate--alanine ligase: murC (MNY66_11235).
* UDP-N-acetylmuramoyl-L-alanine => UDP-N-acetylmuramoyl-L-alanyl-D-glutamate. ATP + UDP-N-acetylmuramoyl-L-alanine + D-Glutamate <=> ADP + Orthophosphate + UDP-N-acetylmuramoyl-L-alanyl-D-glutamate (R02783, EC 6.3.2.9). Catalysed by UDP-N-acetylmuramoylalanine--D-glutamate ligase: murD (MNY66_11250).
* UDP-N-acetylmuramoyl-L-alanyl-gamma-D-glutamyl-L-lysine + D-Alanyl-D-alanine => UDPMurNAc(oyl-L-Ala-D-gamma-Glu-L-Lys-D-Ala-D-Ala). ATP + UDP-N-acetylmuramoyl-L-alanyl-gamma-D-glutamyl-L-lysine + D-Alanyl-D-alanine <=> ADP + Orthophosphate + UDPMurNAc(oyl-L-Ala-D-gamma-Glu-L-Lys-D-Ala-D-Ala) (R04573, EC 6.3.2.10). Catalysed by UDP-N-acetylmuramoyl-tripeptide--D-alanyl-D-alanine ligase: murF (MNY66_11260).
* UDPMurNAc(oyl-L-Ala-D-gamma-Glu-L-Lys-D-Ala-D-Ala) + di-trans,poly-cis-Undecaprenyl phosphate => MurAc(oyl-L-Ala-D-gamma-Glu-L-Lys-D-Ala-D-Ala)-diphospho-undecaprenol. UDPMurNAc(oyl-L-Ala-D-gamma-Glu-L-Lys-D-Ala-D-Ala) + di-trans,poly-cis-Undecaprenyl phosphate <=> UMP + MurAc(oyl-L-Ala-D-gamma-Glu-L-Lys-D-Ala-D-Ala)-diphospho-undecaprenol (R05629, EC 2.7.8.13). Catalysed by phospho-N-acetylmuramoyl-pentapeptide-transferase: mraY (MNY66_11255).
* MurAc(oyl-L-Ala-D-gamma-Glu-L-Lys-D-Ala-D-Ala)-diphospho-undecaprenol => Undecaprenyl-diphospho-N-acetylmuramoyl-(N-acetylglucosamine)-L-alanyl-gamma-D-glutamyl-L-lysyl-D-alanyl-D-alanine. MurAc(oyl-L-Ala-D-gamma-Glu-L-Lys-D-Ala-D-Ala)-diphospho-undecaprenol + UDP-N-acetyl-alpha-D-glucosamine <=> Undecaprenyl-diphospho-N-acetylmuramoyl-(N-acetylglucosamine)-L-alanyl-gamma-D-glutamyl-L-lysyl-D-alanyl-D-alanine + UDP (R05662, EC 2.4.1.227). Catalysed by UDP-N-acetylglucosamine--N-acetylmuramyl-(pentapeptide) pyrophosphoryl-undecaprenol N-acetylglucosamine transferase: murG (MNY66_11240).
* UDP-N-acetylmuramoyl-L-alanyl-D-glutamate => UDP-N-acetylmuramoyl-L-alanyl-gamma-D-glutamyl-meso-2,6-diaminopimelate. ATP + UDP-N-acetylmuramoyl-L-alanyl-D-glutamate + meso-2,6-Diaminoheptanedioate <=> ADP + Orthophosphate + UDP-N-acetylmuramoyl-L-alanyl-gamma-D-glutamyl-meso-2,6-diaminopimelate (R02788, EC 6.3.2.13). Catalysed by UDP-N-acetylmuramoyl-L-alanyl-D-glutamate--2,6-diaminopimelate ligase: murE (MNY66_11265).
* UDP-N-acetylmuramoyl-L-alanyl-gamma-D-glutamyl-meso-2,6-diaminopimelate + D-Alanyl-D-alanine => UDP-N-acetylmuramoyl-L-alanyl-D-glutamyl-6-carboxy-L-lysyl-D-alanyl-D-alanine. ATP + UDP-N-acetylmuramoyl-L-alanyl-gamma-D-glutamyl-meso-2,6-diaminopimelate + D-Alanyl-D-alanine <=> ADP + Orthophosphate + UDP-N-acetylmuramoyl-L-alanyl-D-glutamyl-6-carboxy-L-lysyl-D-alanyl-D-alanine (R04617, EC 6.3.2.10). Catalysed by UDP-N-acetylmuramoyl-tripeptide--D-alanyl-D-alanine ligase: murF.
* UDP-N-acetylmuramoyl-L-alanyl-D-glutamyl-6-carboxy-L-lysyl-D-alanyl-D-alanine + di-trans,poly-cis-Undecaprenyl phosphate => Undecaprenyl-diphospho-N-acetylmuramoyl-L-alanyl-D-glutamyl-meso-2,6-diaminopimeloyl-D-alanyl-D-alanine. UDP-N-acetylmuramoyl-L-alanyl-D-glutamyl-6-carboxy-L-lysyl-D-alanyl-D-alanine + di-trans,poly-cis-Undecaprenyl phosphate <=> UMP + Undecaprenyl-diphospho-N-acetylmuramoyl-L-alanyl-D-glutamyl-meso-2,6-diaminopimeloyl-D-alanyl-D-alanine (R05630, EC 2.7.8.13). Catalysed by phospho-N-acetylmuramoyl-pentapeptide-transferase: mraY.
* Undecaprenyl-diphospho-N-acetylmuramoyl-L-alanyl-D-glutamyl-meso-2,6-diaminopimeloyl-D-alanyl-D-alanine => Undecaprenyl-diphospho-N-acetylmuramoyl-(N-acetylglucosamine)-L-alanyl-D-glutamyl-meso-2,6-diaminopimeloyl-D-alanyl-D-alanine. Undecaprenyl-diphospho-N-acetylmuramoyl-L-alanyl-D-glutamyl-meso-2,6-diaminopimeloyl-D-alanyl-D-alanine + UDP-N-acetyl-alpha-D-glucosamine <=> Undecaprenyl-diphospho-N-acetylmuramoyl-(N-acetylglucosamine)-L-alanyl-D-glutamyl-meso-2,6-diaminopimeloyl-D-alanyl-D-alanine + UDP (R05032, EC 2.4.1.227). Catalysed by UDP-N-acetylglucosamine--N-acetylmuramyl-(pentapeptide) pyrophosphoryl-undecaprenol N-acetylglucosamine transferase: murG.
* UDP-N-acetyl-3-(1-carboxyvinyl)-D-glucosamine => UDP-N-acetylmuramate. UDP-N-acetylmuramate + NADP+ <=> UDP-N-acetyl-3-(1-carboxyvinyl)-D-glucosamine + NADPH + H+ (R03192, EC 1.3.1.98). Catalysed by UDP-N-acetylmuramate dehydrogenase: murB.
* D-Alanine <=> D-Alanyl-D-alanine. ATP + 2 D-Alanine <=> ADP + Orthophosphate + D-Alanyl-D-alanine (R01150, EC 6.3.2.4). Catalysed by D-alanine-D-alanine ligase: MNY66_11230.
* trans,trans-Farnesyl diphosphate => di-trans,poly-cis-Undecaprenyl diphosphate. trans,trans-Farnesyl diphosphate + 8 Isopentenyl diphosphate <=> di-trans,poly-cis-Undecaprenyl diphosphate + 8 Diphosphate (R06447, EC 2.5.1.31). Catalysed by undecaprenyl diphosphate synthase: uppS (MNY66_02770).
* di-trans,poly-cis-Undecaprenyl diphosphate => di-trans,poly-cis-Undecaprenyl phosphate. di-trans,poly-cis-Undecaprenyl diphosphate + H2O <=> di-trans,poly-cis-Undecaprenyl phosphate + Orthophosphate (R05627, EC 3.6.1.27). Catalysed by undecaprenyl-diphosphatase: ybjG (MNY66_04370).

## Other genes on the map
* mtgA (MNY66_02240): monofunctional biosynthetic peptidoglycan transglycosylase [K03814; EC 2.4.99.28]
* mrcA (MNY66_00335): peptidoglycan glycosyltransferase/peptidoglycan DD-transpeptidase MrcA [K05366; EC 2.4.99.28, 3.4.16.4]
* mrcB (MNY66_12455): bifunctional glycosyl transferase/transpeptidase [K05365; EC 2.4.99.28, 3.4.16.4]
* pbpC (MNY66_10365): peptidoglycan glycosyltransferase PbpC [K05367; EC 2.4.99.28]
* mrdA (MNY66_03650): peptidoglycan DD-transpeptidase MrdA [K05515; EC 3.4.16.4]
* ftsI (MNY66_11270): peptidoglycan glycosyltransferase FtsI [K03587; EC 3.4.16.4]
* MNY66_04350: serine hydrolase [K07258; EC 3.4.16.4]
* dacA (MNY66_03635): D-alanyl-D-alanine carboxypeptidase DacA [K07258; EC 3.4.16.4]
* dacB (MNY66_14390): serine-type D-Ala-D-Ala carboxypeptidase [K07259; EC 3.4.16.4, 3.4.21.-]
